A KEGG organism pathway
Organism: Leuconostoc carnosum (Prokaryotes > Bacteria > Bacilli > Leuconostoc)
Projected from a reference pathway through KEGG orthologs, so not all of it need apply to this organism.

Reaction sequence 1:
1) Acetyl-[acyl-carrier protein] + Malonyl-[acyl-carrier protein] => Acetoacetyl-[acp]. Acetyl-[acyl-carrier protein] + Malonyl-[acyl-carrier protein] <=> Acetoacetyl-[acp] + CO2 + Acyl-carrier protein (R04355, EC 2.3.1.179). Catalysed by 3-oxoacyl-[acyl-carrier-protein] synthase II: C270_06460.
2) Acetoacetyl-[acp] <=> (3R)-3-Hydroxybutanoyl-[acyl-carrier protein]. (3R)-3-Hydroxybutanoyl-[acyl-carrier protein] + NADP+ <=> Acetoacetyl-[acp] + NADPH + H+ (R04533, EC 1.1.1.100). Catalysed by 3-oxoacyl-[acyl-carrier protein] reductase: C270_00510, fabG (C270_03785), C270_04250, C270_06465.
3) (3R)-3-Hydroxybutanoyl-[acyl-carrier protein] <=> But-2-enoyl-[acyl-carrier protein]. (3R)-3-Hydroxybutanoyl-[acyl-carrier protein] <=> But-2-enoyl-[acyl-carrier protein] + H2O (R04428, EC 4.2.1.59). Catalysed by 3-hydroxyacyl-[acyl-carrier-protein] dehydratase: C270_06450, C270_06495.
4) But-2-enoyl-[acyl-carrier protein] <=> Butyryl-[acp]. Butyryl-[acp] + NAD+ <=> But-2-enoyl-[acyl-carrier protein] + NADH + H+ (R04429, EC 1.3.1.9). Catalysed by enoyl-[acyl-carrier protein] reductase II: C270_06475.
5) Butyryl-[acp] + Malonyl-[acyl-carrier protein] => 3-Oxohexanoyl-[acp]. Butyryl-[acp] + Malonyl-[acyl-carrier protein] <=> 3-Oxohexanoyl-[acp] + CO2 + Acyl-carrier protein (R04952, EC 2.3.1.179). Catalysed by 3-oxoacyl-[acyl-carrier-protein] synthase II: C270_06460.
6) 3-Oxohexanoyl-[acp] <=> (3R)-3-Hydroxyhexanoyl-[acyl-carrier protein]. (3R)-3-Hydroxyhexanoyl-[acyl-carrier protein] + NADP+ <=> 3-Oxohexanoyl-[acp] + NADPH + H+ (R04953, EC 1.1.1.100). Catalysed by 3-oxoacyl-[acyl-carrier protein] reductase: C270_00510, fabG, C270_04250, C270_06465.
7) (3R)-3-Hydroxyhexanoyl-[acyl-carrier protein] <=> trans-Hex-2-enoyl-[acp]. (3R)-3-Hydroxyhexanoyl-[acyl-carrier protein] <=> trans-Hex-2-enoyl-[acp] + H2O (R04954, EC 4.2.1.59). Catalysed by 3-hydroxyacyl-[acyl-carrier-protein] dehydratase: C270_06450, C270_06495.
8) trans-Hex-2-enoyl-[acp] <=> Hexanoyl-[acp]. Hexanoyl-[acp] + NAD+ <=> trans-Hex-2-enoyl-[acp] + NADH + H+ (R04955, EC 1.3.1.9). Catalysed by enoyl-[acyl-carrier protein] reductase II: C270_06475.
9) Hexanoyl-[acp] + Malonyl-[acyl-carrier protein] => 3-Oxooctanoyl-[acp]. Hexanoyl-[acp] + Malonyl-[acyl-carrier protein] <=> 3-Oxooctanoyl-[acp] + CO2 + Acyl-carrier protein (R04957, EC 2.3.1.179). Catalysed by 3-oxoacyl-[acyl-carrier-protein] synthase II: C270_06460.
10) 3-Oxooctanoyl-[acp] <=> (3R)-3-Hydroxyoctanoyl-[acyl-carrier protein]. (3R)-3-Hydroxyoctanoyl-[acyl-carrier protein] + NADP+ <=> 3-Oxooctanoyl-[acp] + NADPH + H+ (R04536, EC 1.1.1.100). Catalysed by 3-oxoacyl-[acyl-carrier protein] reductase: C270_00510, fabG, C270_04250, C270_06465.
11) (3R)-3-Hydroxyoctanoyl-[acyl-carrier protein] <=> trans-Oct-2-enoyl-[acp]. (3R)-3-Hydroxyoctanoyl-[acyl-carrier protein] <=> trans-Oct-2-enoyl-[acp] + H2O (R04537, EC 4.2.1.59). Catalysed by 3-hydroxyacyl-[acyl-carrier-protein] dehydratase: C270_06450, C270_06495.
12) trans-Oct-2-enoyl-[acp] <=> Octanoyl-[acp]. Octanoyl-[acp] + NAD+ <=> trans-Oct-2-enoyl-[acp] + NADH + H+ (R04958, EC 1.3.1.9). Catalysed by enoyl-[acyl-carrier protein] reductase II: C270_06475.
13) Octanoyl-[acp] + Malonyl-[acyl-carrier protein] => 3-Oxodecanoyl-[acp]. Octanoyl-[acp] + Malonyl-[acyl-carrier protein] <=> 3-Oxodecanoyl-[acp] + CO2 + Acyl-carrier protein (R04960, EC 2.3.1.179). Catalysed by 3-oxoacyl-[acyl-carrier-protein] synthase II: C270_06460.
14) 3-Oxodecanoyl-[acp] <=> (3R)-3-Hydroxydecanoyl-[acyl-carrier protein]. (3R)-3-Hydroxydecanoyl-[acyl-carrier protein] + NADP+ <=> 3-Oxodecanoyl-[acp] + NADPH (R04534, EC 1.1.1.100). Catalysed by 3-oxoacyl-[acyl-carrier protein] reductase: C270_00510, fabG, C270_04250, C270_06465.
15) (3R)-3-Hydroxydecanoyl-[acyl-carrier protein] <=> trans-Dec-2-enoyl-[acp]. (3R)-3-Hydroxydecanoyl-[acyl-carrier protein] <=> trans-Dec-2-enoyl-[acp] + H2O (R04535, EC 4.2.1.59). Catalysed by 3-hydroxyacyl-[acyl-carrier-protein] dehydratase: C270_06450, C270_06495.
16) trans-Dec-2-enoyl-[acp] <=> Decanoyl-[acp]. Decanoyl-[acp] + NAD+ <=> trans-Dec-2-enoyl-[acp] + NADH + H+ (R04961, EC 1.3.1.9). Catalysed by enoyl-[acyl-carrier protein] reductase II: C270_06475.
17) Decanoyl-[acp] + Malonyl-[acyl-carrier protein] => 3-Oxododecanoyl-[acp]. Decanoyl-[acp] + Malonyl-[acyl-carrier protein] <=> 3-Oxododecanoyl-[acp] + CO2 + Acyl-carrier protein (R04963, EC 2.3.1.179). Catalysed by 3-oxoacyl-[acyl-carrier-protein] synthase II: C270_06460.
18) 3-Oxododecanoyl-[acp] <=> (3R)-3-Hydroxydodecanoyl-[acyl-carrier protein]. (3R)-3-Hydroxydodecanoyl-[acyl-carrier protein] + NADP+ <=> 3-Oxododecanoyl-[acp] + NADPH + H+ (R04964, EC 1.1.1.100). Catalysed by 3-oxoacyl-[acyl-carrier protein] reductase: C270_00510, fabG, C270_04250, C270_06465.
19) (3R)-3-Hydroxydodecanoyl-[acyl-carrier protein] <=> trans-Dodec-2-enoyl-[acp]. (3R)-3-Hydroxydodecanoyl-[acyl-carrier protein] <=> trans-Dodec-2-enoyl-[acp] + H2O (R04965, EC 4.2.1.59). Catalysed by 3-hydroxyacyl-[acyl-carrier-protein] dehydratase: C270_06450, C270_06495.
20) trans-Dodec-2-enoyl-[acp] <=> Dodecanoyl-[acyl-carrier protein]. Dodecanoyl-[acyl-carrier protein] + NAD+ <=> trans-Dodec-2-enoyl-[acp] + NADH + H+ (R04724, EC 1.3.1.9). Catalysed by enoyl-[acyl-carrier protein] reductase II: C270_06475.
21) Dodecanoyl-[acyl-carrier protein] + Malonyl-[acyl-carrier protein] => 3-Oxotetradecanoyl-[acp]. Dodecanoyl-[acyl-carrier protein] + Malonyl-[acyl-carrier protein] <=> 3-Oxotetradecanoyl-[acp] + CO2 + Acyl-carrier protein (R04726, EC 2.3.1.179). Catalysed by 3-oxoacyl-[acyl-carrier-protein] synthase II: C270_06460.
22) 3-Oxotetradecanoyl-[acp] <=> (3R)-3-Hydroxytetradecanoyl-[acyl-carrier protein]. (3R)-3-Hydroxytetradecanoyl-[acyl-carrier protein] + NADP+ <=> 3-Oxotetradecanoyl-[acp] + NADPH + H+ (R04566, EC 1.1.1.100). Catalysed by 3-oxoacyl-[acyl-carrier protein] reductase: C270_00510, fabG, C270_04250, C270_06465.
23) (3R)-3-Hydroxytetradecanoyl-[acyl-carrier protein] <=> trans-Tetradec-2-enoyl-[acp]. (3R)-3-Hydroxytetradecanoyl-[acyl-carrier protein] <=> trans-Tetradec-2-enoyl-[acp] + H2O (R04568, EC 4.2.1.59). Catalysed by 3-hydroxyacyl-[acyl-carrier-protein] dehydratase: C270_06450, C270_06495.
24) trans-Tetradec-2-enoyl-[acp] <=> Tetradecanoyl-[acp]. Tetradecanoyl-[acp] + NAD+ <=> trans-Tetradec-2-enoyl-[acp] + NADH + H+ (R04966, EC 1.3.1.9). Catalysed by enoyl-[acyl-carrier protein] reductase II: C270_06475.
25) Tetradecanoyl-[acp] + Malonyl-[acyl-carrier protein] => 3-Oxohexadecanoyl-[acp]. Tetradecanoyl-[acp] + Malonyl-[acyl-carrier protein] <=> 3-Oxohexadecanoyl-[acp] + CO2 + Acyl-carrier protein (R04968, EC 2.3.1.179). Catalysed by 3-oxoacyl-[acyl-carrier-protein] synthase II: C270_06460.
26) 3-Oxohexadecanoyl-[acp] <=> (3R)-3-Hydroxypalmitoyl-[acyl-carrier protein]. (3R)-3-Hydroxypalmitoyl-[acyl-carrier protein] + NADP+ <=> 3-Oxohexadecanoyl-[acp] + NADPH + H+ (R04543, EC 1.1.1.100). Catalysed by 3-oxoacyl-[acyl-carrier protein] reductase: C270_00510, fabG, C270_04250, C270_06465.
27) (3R)-3-Hydroxypalmitoyl-[acyl-carrier protein] <=> trans-Hexadec-2-enoyl-[acp]. (3R)-3-Hydroxypalmitoyl-[acyl-carrier protein] <=> trans-Hexadec-2-enoyl-[acp] + H2O (R04544, EC 4.2.1.59). Catalysed by 3-hydroxyacyl-[acyl-carrier-protein] dehydratase: C270_06450, C270_06495.
28) trans-Hexadec-2-enoyl-[acp] <=> Hexadecanoyl-[acp]. Hexadecanoyl-[acp] + NAD+ <=> trans-Hexadec-2-enoyl-[acp] + NADH + H+ (R04969, EC 1.3.1.9). Catalysed by enoyl-[acyl-carrier protein] reductase II: C270_06475.

Reaction sequence 2 (genes listed for only part of it):
1) Acetyl-CoA <=> Malonyl-CoA. ATP + Acetyl-CoA + HCO3- <=> ADP + Orthophosphate + Malonyl-CoA (R00742, EC 6.4.1.2). Catalysed by acetyl-CoA carboxylase, biotin carboxylase subunit: C270_06445; acetyl-CoA carboxylase carboxyl transferase subunit alpha: C270_06435; acetyl-CoA carboxylase carboxyl transferase subunit beta: C270_06440; acetyl-CoA carboxylase biotin carboxyl carrier protein: C270_06455.
2) Malonyl-CoA => Malonyl-[acyl-carrier protein]. Malonyl-CoA + Acyl-carrier protein <=> CoA + Malonyl-[acyl-carrier protein] (R01626, EC 2.3.1.39). Catalysed by [acyl-carrier-protein] S-malonyltransferase: C270_06470.
3) From the substrate of step 1: Acetyl-CoA => Acetyl-[acyl-carrier protein]. Reaction R01624. No gene is listed for this step.
4) Acetyl-[acyl-carrier protein] + Malonyl-[acyl-carrier protein] => Acetoacetyl-[acp]. Reaction R04355 (C270_06460), as in step 1 of reaction sequence 1.
* Alternative to steps 3-4: Acetyl-CoA + Malonyl-[acyl-carrier protein] => Acetoacetyl-[acp]. Acetyl-CoA + Malonyl-[acyl-carrier protein] <=> Acetoacetyl-[acp] + CoA + CO2 (R10707, EC 2.3.1.180). Catalysed by 3-oxoacyl-[acyl-carrier-protein] synthase III: C270_06485, C270_06870.

Further reactions:
* Acyl-[acyl-carrier protein] + Malonyl-[acyl-carrier protein] => 3-Oxoacyl-[acyl-carrier protein]. Acyl-[acyl-carrier protein] + Malonyl-[acyl-carrier protein] <=> 3-Oxoacyl-[acyl-carrier protein] + CO2 + Acyl-carrier protein (R02768, EC 2.3.1.179). Catalysed by 3-oxoacyl-[acyl-carrier-protein] synthase II: C270_06460.
* 3-Oxoacyl-[acyl-carrier protein] <=> (3R)-3-Hydroxyacyl-[acyl-carrier protein]. (3R)-3-Hydroxyacyl-[acyl-carrier protein] + NADP+ <=> 3-Oxoacyl-[acyl-carrier protein] + NADPH + H+ (R02767, EC 1.1.1.100). Catalysed by 3-oxoacyl-[acyl-carrier protein] reductase: C270_00510, fabG, C270_04250, C270_06465.
* (3R)-3-Hydroxyacyl-[acyl-carrier protein] <=> trans-2,3-Dehydroacyl-[acyl-carrier protein]. (3R)-3-Hydroxyacyl-[acyl-carrier protein] <=> trans-2,3-Dehydroacyl-[acyl-carrier protein] + H2O (R10208, EC 4.2.1.59). Catalysed by 3-hydroxyacyl-[acyl-carrier-protein] dehydratase: C270_06450, C270_06495.
* trans-2,3-Dehydroacyl-[acyl-carrier protein] <=> Acyl-[acyl-carrier protein]. Acyl-[acyl-carrier protein] + NAD+ <=> trans-2,3-Dehydroacyl-[acyl-carrier protein] + NADH + H+ (R01403, EC 1.3.1.9). Catalysed by enoyl-[acyl-carrier protein] reductase II: C270_06475.
* Hexadecanoyl-[acp] + Malonyl-[acyl-carrier protein] => 3-Oxostearoyl-[acp]. Hexadecanoyl-[acp] + Malonyl-[acyl-carrier protein] <=> 3-Oxostearoyl-[acp] + Acyl-carrier protein + CO2 (R07762, EC 2.3.1.179). Catalysed by 3-oxoacyl-[acyl-carrier-protein] synthase II: C270_06460.
* 3-Oxostearoyl-[acp] <=> (3R)-3-Hydroxyoctadecanoyl-[acyl-carrier protein]. 3-Oxostearoyl-[acp] + NADPH + H+ <=> (3R)-3-Hydroxyoctadecanoyl-[acyl-carrier protein] + NADP+ (R07763, EC 1.1.1.100). Catalysed by 3-oxoacyl-[acyl-carrier protein] reductase: C270_00510, fabG, C270_04250, C270_06465.
* (3R)-3-Hydroxyoctadecanoyl-[acyl-carrier protein] <=> (2E)-Octadecenoyl-[acp]. (3R)-3-Hydroxyoctadecanoyl-[acyl-carrier protein] <=> (2E)-Octadecenoyl-[acp] + H2O (R07764, EC 2.3.1.-, 4.2.1.-). Catalysed by 3-hydroxyacyl-[acyl-carrier-protein] dehydratase: C270_06450, C270_06495.
* (2E)-Octadecenoyl-[acp] <=> Octadecanoyl-[acyl-carrier protein]. (2E)-Octadecenoyl-[acp] + NADH + H+ <=> Octadecanoyl-[acyl-carrier protein] + NAD+ (R07765, EC 1.3.1.9). Catalysed by enoyl-[acyl-carrier protein] reductase II: C270_06475.

Other genes on the map:
* C270_05790: acyl carrier protein [K02078]
* C270_06480: Acyl carrier protein [K02078]

The pathway described above: Fatty acid biosynthesis - Leuconostoc carnosum
KEGG pathway lcn00061
Class: Metabolism > Lipid metabolism

Modules complete in this genome:
* Fatty acid biosynthesis, initiation (M00082)
* Fatty acid biosynthesis, elongation (M00083)
